IMP4: predicted functional interactions
Reactome functional interaction network. Organism: Homo sapiens.

- IMP4 has a predicted functional interaction (classifier score) with AATF (0.95), BYSL (0.99), DIMT1 (0.96), DNTTIP2 (0.92), LYAR (0.92), MRPS12 (0.89), NAT10 (0.91), NGDN (0.97), NOL7 (0.90), NOP2 (0.93), PNO1 (0.96), RPF2 (0.90), RPS19 (0.90), RPS4X (0.89), WDR12 (0.89).